Lipid metabolism > sphingolipid biosynthesis > delta-8 sphingolipid desaturase (SLD)
Davidia involucrata, MapMan bin assignment (PLAZA 5.0)

Identifier: 5.4.10
Parent bin: Lipid metabolism > sphingolipid biosynthesis

Genes assigned to this bin (2):
- Dinv22893
- Dinv43875
